Pyrimidine metabolism - Methanothermobacter sp. THM-1
KEGG pathway mthm00240
Organism: Methanothermobacter sp. THM-1 (Prokaryotes > Archaea > Methanobacteriota > Methanothermobacter)
The steps and any description are KEGG's general ones. This genome's genes are matched to them by orthology.
Class: Metabolism > Nucleotide metabolism

Pyrimidine ribonucleotide biosynthesis, UMP => UDP/UTP,CDP/CTP (module M00052, complete in this genome):
1) UMP <=> UDP. ATP + UMP <=> ADP + UDP (R00158, EC 2.7.4.22). Catalysed by uridylate kinase: pyrH (FZP57_05960).
2) UDP <=> UTP. ATP + UDP <=> ADP + UTP (R00156, EC 2.7.4.6). Catalysed by nucleoside-diphosphate kinase: FZP57_03230.
3) UTP => CTP. ATP + UTP + Ammonia <=> ADP + Orthophosphate + CTP (R00571, EC 6.3.4.2). Catalysed by CTP synthase: pyrG (FZP57_03845). Alternatively: ATP + UTP + L-Glutamine + H2O <=> ADP + Orthophosphate + CTP + L-Glutamate (R00573, EC 6.3.4.2). Catalysed by CTP synthase: pyrG.
4) CTP <=> CDP. ATP + CDP <=> ADP + CTP (R00570, EC 2.7.4.6). Catalysed by nucleoside-diphosphate kinase: FZP57_03230.

De novo pyrimidine biosynthesis, glutamine (+ PRPP) => UMP (module M00051, partly present):
1) L-Glutamine => Carbamoyl phosphate. 2 ATP + L-Glutamine + HCO3- + H2O <=> 2 ADP + Orthophosphate + L-Glutamate + Carbamoyl phosphate (R00575, EC 6.3.5.5). Catalysed by carbamoyl-phosphate synthase large subunit: carB (FZP57_06605); carbamoyl-phosphate synthase small subunit: carA (FZP57_06610).
2) Carbamoyl phosphate => N-Carbamoyl-L-aspartate. Carbamoyl phosphate + L-Aspartate <=> Orthophosphate + N-Carbamoyl-L-aspartate (R01397, EC 2.1.3.2). Catalysed by aspartate carbamoyltransferase regulatory subunit: pyrI (FZP57_05825).
3) N-Carbamoyl-L-aspartate <=> (S)-Dihydroorotate. (S)-Dihydroorotate + H2O <=> N-Carbamoyl-L-aspartate (R01993, EC 3.5.2.3). Catalysed by dihydroorotase: FZP57_07270.
4) (S)-Dihydroorotate <=> Orotate. (S)-Dihydroorotate + NAD+ <=> Orotate + H+ + NADH (R01869, EC 1.3.1.14). Catalysed by dihydroorotate dehydrogenase electron transfer subunit: FZP57_07690; dihydroorotate dehydrogenase (NAD+) catalytic subunit: FZP57_07695.
5) Orotate + 5-Phospho-alpha-D-ribose 1-diphosphate <=> Orotidine 5'-phosphate. Orotidine 5'-phosphate + Diphosphate <=> Orotate + 5-Phospho-alpha-D-ribose 1-diphosphate (R01870, EC 2.4.2.10). Catalysed by orotate phosphoribosyltransferase: FZP57_01830.
6) Orotidine 5'-phosphate => UMP. Orotidine 5'-phosphate <=> UMP + CO2 (R00965, EC 4.1.1.23). Catalysed by orotidine-5'-phosphate decarboxylase: pyrF (FZP57_02570).

Pyrimidine deoxyribonucleotide biosynthesis, UDP => dTTP (module M00938, partly present):
1) UDP => dUDP. dUDP + Thioredoxin disulfide + H2O <=> Thioredoxin + UDP (R02018, EC 1.17.4.1). Catalysed by ribonucleoside-diphosphate reductase alpha chain: FZP57_04880.
2) dUDP <=> dUTP. ATP + dUDP <=> ADP + dUTP (R02331, EC 2.7.4.6). Catalysed by nucleoside-diphosphate kinase: FZP57_03230.
3) dUTP => dUMP. dUTP + H2O <=> dUMP + Diphosphate (R02100, EC 3.6.1.23). Catalysed by dUTP diphosphatase: FZP57_00645.
4) dUMP => dTMP. dUMP + 5,10-Methylenetetrahydrofolate <=> Dihydrofolate + dTMP (R02101, EC 2.1.1.45). Catalysed by thymidylate synthase: FZP57_05455.
5) dTMP => dTDP. ATP + dTMP <=> ADP + dTDP (R02094, EC 2.7.4.9). Catalysed by dTMP kinase: tmk (FZP57_01420).
6) dTDP <=> dTTP. ATP + dTDP <=> ADP + dTTP (R02093, EC 2.7.4.6). Catalysed by nucleoside-diphosphate kinase: FZP57_03230.

Deoxyribonucleotide biosynthesis, ADP/GDP/CDP/UDP => dATP/dGTP/dCTP/dUTP (module M00053, partly present):
1) ADP => dADP. dADP + Thioredoxin disulfide + H2O <=> Thioredoxin + ADP (R02017, EC 1.17.4.1). Catalysed by ribonucleoside-diphosphate reductase alpha chain: FZP57_04880.
2) dADP => dATP. ATP + dADP <=> ADP + dATP (R01137, EC 2.7.4.6). Catalysed by nucleoside-diphosphate kinase: FZP57_03230.
3) New starting compound: GDP => dGDP. dGDP + Thioredoxin disulfide + H2O <=> GDP + Thioredoxin (R02019, EC 1.17.4.1). Catalysed by ribonucleoside-diphosphate reductase alpha chain: FZP57_04880.
4) dGDP => dGTP. ATP + dGDP <=> ADP + dGTP (R01857, EC 2.7.4.6). Catalysed by nucleoside-diphosphate kinase: FZP57_03230.
5) New starting compound: CDP => dCDP. dCDP + Thioredoxin disulfide + H2O <=> Thioredoxin + CDP (R02024, EC 1.17.4.1). Catalysed by ribonucleoside-diphosphate reductase alpha chain: FZP57_04880.
6) dCDP <=> dCTP. ATP + dCDP <=> ADP + dCTP (R02326, EC 2.7.4.6). Catalysed by nucleoside-diphosphate kinase: FZP57_03230.
7) New starting compound: UDP => dUDP. Reaction R02018 (FZP57_04880), as in step 1 of module M00938.
8) dUDP <=> dUTP. Reaction R02331 (FZP57_03230), as in step 2 of module M00938.

Further reactions:
- Uracil => UMP. UMP + Diphosphate <=> Uracil + 5-Phospho-alpha-D-ribose 1-diphosphate (R00966, EC 2.4.2.9). Catalysed by uracil phosphoribosyltransferase: upp (FZP57_07205).
- UMP => Uridine. UMP + H2O <=> Uridine + Orthophosphate (R00963, EC 3.1.3.5). Catalysed by 5'/3'-nucleotidase: surE (FZP57_08880).
- dUMP => dUDP. ATP + dUMP <=> ADP + dUDP (R02098, EC 2.7.4.9). Catalysed by dTMP kinase: tmk.
- dUMP => Deoxyuridine. dUMP + H2O <=> Deoxyuridine + Orthophosphate (R02102, EC 3.1.3.5). Catalysed by 5'/3'-nucleotidase: surE.
- dTMP => Thymidine. dTMP + H2O <=> Thymidine + Orthophosphate (R01569, EC 3.1.3.5). Catalysed by 5'/3'-nucleotidase: surE.
- UTP => dUTP. UTP + Formate <=> dUTP + CO2 + H2O (R11635, EC 1.1.98.6). Catalysed by ribonucleoside-triphosphate reductase (formate): nrdD (FZP57_00335).
- Cytidine => CMP. ATP + Cytidine <=> ADP + CMP (R00513, EC 2.7.1.213). Catalysed by nucleoside kinase: FZP57_00360.
- CMP => Cytidine. CMP + H2O <=> Cytidine + Orthophosphate (R00511, EC 3.1.3.5). Catalysed by 5'/3'-nucleotidase: surE.
- CMP <=> CDP. ATP + CMP <=> ADP + CDP (R00512, EC 2.7.4.25). Catalysed by CMP/dCMP kinase: FZP57_02285.
- dCMP => Deoxycytidine. dCMP + H2O <=> Deoxycytidine + Orthophosphate (R01664, EC 3.1.3.5). Catalysed by 5'/3'-nucleotidase: surE.
- dCMP <=> dCDP. ATP + dCMP <=> ADP + dCDP (R01665, EC 2.7.4.25). Catalysed by CMP/dCMP kinase: FZP57_02285.
- 2'-Deoxy-5-hydroxymethylcytidine-5'-diphosphate => 2'-Deoxy-5-hydroxymethylcytidine-5'-triphosphate. 2'-Deoxy-5-hydroxymethylcytidine-5'-diphosphate + ATP <=> 2'-Deoxy-5-hydroxymethylcytidine-5'-triphosphate + ADP (R00139, EC 2.7.4.6). Catalysed by nucleoside-diphosphate kinase: FZP57_03230.
- dCTP => dUTP. dCTP + H2O <=> dUTP + Ammonia (R02325, EC 3.5.4.13). Catalysed by dCTP deaminase: FZP57_01765.
- CTP => dCTP. CTP + Formate <=> dCTP + CO2 + H2O (R11636, EC 1.1.98.6). Catalysed by ribonucleoside-triphosphate reductase (formate): nrdD.
- 3'-UMP => Uridine. 3'-UMP + H2O <=> Uridine + Orthophosphate (R01877, EC 3.1.3.6). Catalysed by 5'/3'-nucleotidase: surE.
- 3'-CMP => Cytidine. 3'-CMP + H2O <=> Cytidine + Orthophosphate (R02370, EC 3.1.3.6). Catalysed by 5'/3'-nucleotidase: surE.

Compounds on the reference map, across all species:
UDP; DNA; RNA; CMP; CTP; L-Glutamine; UTP; Urea; beta-Alanine; UMP; Uracil; CDP; 5-Phospho-alpha-D-ribose 1-diphosphate; Carbamoyl phosphate; Thymine; Thymidine; 3-Oxopropanoate; dCMP; Orotate; Uridine; (S)-Dihydroorotate; dTDP; dTMP; dUMP; Cytosine; Malonate; 5,6-Dihydrouracil; N-Carbamoyl-L-aspartate; dCTP; dTTP; dUTP; Cytidine; Deoxyuridine; 2-Deoxy-D-ribose 1-phosphate; dCDP; Barbiturate; Deoxycytidine; 3',5'-Cyclic CMP; 3-Hydroxypropanoate; Orotidine 5'-phosphate; Pseudouridine 5'-phosphate; (R)-3-Amino-2-methylpropanoate; dUDP; 3'-UMP; Carbamate; Pseudouridine; Methylmalonate; 2',3'-Cyclic CMP; 2',3'-Cyclic UMP; 5-Methylcytosine; 3-Ureidopropionate; 5-Hydroxymethyldeoxycytidylate; 5-Methylbarbiturate; 3'-CMP; P1,P4-Bis(5'-uridyl) tetraphosphate; 2'-Deoxy-5-hydroxymethylcytidine-5'-diphosphate; 2'-Deoxy-5-hydroxymethylcytidine-5'-triphosphate; 3-Oxo-3-ureidopropanoate; (Z)-3-Ureidoacrylate peracid; (Z)-3-Peroxyaminoacrylate; Aminoacrylate; Ureidoacrylate; 3-Oxo-3-ureidoisobutyrate; (R)-5,6-Dihydrothymine; (R)-3-Ureidoisobutyrate; 3',5'-Cyclic UMP

Modules complete in this genome:
- Pyrimidine ribonucleotide biosynthesis, UMP => UDP/UTP,CDP/CTP (M00052)

Related pathways:
- Pentose phosphate pathway; Arginine biosynthesis; Alanine, aspartate and glutamate metabolism; Valine, leucine and isoleucine degradation; beta-Alanine metabolism
